One subsystem of 1986146.3 (emmamglass/ProbioticsAndWomensHealth), a genome-scale metabolic model of Desulfobulbus oralis: 4 reactions and 3 genes.
The model file names no subsystems; reactions are grouped by the subsystem or pathway that their identifiers have in BiGG, VMH, KEGG or MetaCyc, so a group may be only a fragment of its pathway.
Identifiers like achr:C2U31_11105 are KEGG genes, often of other species, which seem to stand in for this genome's matching genes.

reaction | equation | compartment | EC | gene rule | PMID
Acetate Kinase (Ec:2.7.2.1) | Acetate + ATP ⇌ Acetylphosphate + ADP | cytosol | 2.7.2.1, 2.7.2.15 | achr:C2U31_11105 | -
3-Sulfino-L-alanine carboxy-lyase | H+ + 3-Sulfinoalanine → Hypotaurine + CO2 | cytosol | 4.1.1.15, 4.1.1.29 | deo:CAY53_06330 | -
3-Sulfo-L-Alanine Carboxy-Lyase (Taurine-Forming) | H+ + L-Cysteate → CO2 + Taurine | cytosol | 4.1.1.-, 4.1.1.15, 4.1.1.29 | deo:CAY53_06330 | -
taurine:pyruvate aminotransferase | Taurine + Pyruvate ⇌ Sulfoacetaldehyde + L-Alanine | cytosol | 2.6.1.77 | deo:CAY53_09710 | -

Genes: achr:C2U31_11105, deo:CAY53_09710, deo:CAY53_06330

Subsystem: Taurine and hypotaurine metabolism